Organism: Magnolia biondii
Source: MapMan bin assignment (PLAZA 5.0)

SRP (signal recognition particle) complex (10):
MBI04_g36309_MAGBIO, MBI04_g39243_MAGBIO, MBI05_g07845_MAGBIO, MBI07_g26367_MAGBIO, MBI08_g25560_MAGBIO, MBI11_g31858_MAGBIO, MBI13_g13130_MAGBIO, MBI13_g15007_MAGBIO, MBI13_g43178_MAGBIO, MBI19_g06603_MAGBIO

SRP (signal recognition particle) receptor complex (2):
MBI16_g24666_MAGBIO, MBI10_g27995_MAGBIO

Sec61 subcomplex (9):
MBI12_g31227_MAGBIO, MBI15_g00076_MAGBIO, MBI01_g35857_MAGBIO, MBI12_g31231_MAGBIO, MBI01_g16591_MAGBIO, MBI11_g24619_MAGBIO, MBI05_g28374_MAGBIO, MBI07_g39448_MAGBIO, MBI04_g12185_MAGBIO

Accessory component Sec62 (1):
MBI04_g36075_MAGBIO

Accessory component Sec63 (1):
MBI17_g44319_MAGBIO

Accessory component TPR7 (1):
MBI05_g40557_MAGBIO

MapMan bin: Protein translocation > endoplasmic reticulum > co-translational insertion system
Identifier: 23.3.1
Parent bin: Protein translocation > endoplasmic reticulum
Child terms with annotated genes: Protein translocation > endoplasmic reticulum > co-translational insertion system > SRP (signal recognition particle) complex (10); Protein translocation > endoplasmic reticulum > co-translational insertion system > SRP (signal recognition particle) receptor complex (2); Protein translocation > endoplasmic reticulum > co-translational insertion system > Sec61 subcomplex (9); Protein translocation > endoplasmic reticulum > co-translational insertion system > accessory component Sec62 (1); Protein translocation > endoplasmic reticulum > co-translational insertion system > accessory component Sec63 (1); Protein translocation > endoplasmic reticulum > co-translational insertion system > accessory component TPR7 (1)
